Redox homeostasis > glutathione-based redox regulation > glutathione degradation > oxoprolinase
Magnolia biondii, MapMan bin assignment (PLAZA 5.0)

Identifier: 10.3.2.2
Parent bin: Redox homeostasis > glutathione-based redox regulation > glutathione degradation

Genes assigned to this bin (1):
- MBI05_g10862_MAGBIO
